(1,4)-β-D-xylan degradation

Organism: Manihot esculenta
Source: CassavaCyc enzyme list, placed on PMN pathways by enzyme name (computationally predicted pathway/genome database)

Steps:
1. a (1→4)-β-D-xylan + n H2O => n (1->4)-β-D-xylan oligosaccharide (EC 3.2.1.8; 3.2.1.8-RXN)
   enzyme: endo-1,4-beta-xylanase, encoded by Manes.11G095700, Manes.05G185101, Manes.05G185300, Manes.05G185400, Manes.03G205400, Manes.18G051800, Manes.07G058900, Manes.07G059100, Manes.07G059200, Manes.07G059300, Manes.07G059400, Manes.15G072500
2. a (1->4)-β-D-xylan oligosaccharide + n H2O => n β-D-xylopyranose (EC 3.2.1.37; 3.2.1.37-RXN)
   no enzyme is linked to this step in the database

Genes (12): Manes.11G095700, Manes.05G185101, Manes.05G185300, Manes.05G185400, Manes.03G205400, Manes.18G051800, Manes.07G058900, Manes.07G059100, Manes.07G059200, Manes.07G059300, Manes.07G059400, Manes.15G072500

Identifier: PWY-6717
Pathway class: Glycan Degradation; Xylan Degradation
Evidence in the reference record: computational

Summary (from the reference record of this pathway):
Xylan is found in the cell walls of plants and some green and red algae, and is the major constituent of hemicellulose. By far the more common type of xylan is a (1→4)-β-D-xylan, a linear polymer of β-D-xylopyranose residues linked by (1→4) glycosidic bonds. This polysaccharide backbone is often decorated by additional sugars, forming complex polymers such as arabinoxylan and glucuronoxylan. Arabinoxylans have been identified in wheat, rye, barley, oat, rice, sorghum, as well as in some other plants: pangola grass, bamboo shoots and rye grass. Glucuronoxylans and glucuronoarabinoxylans are located mainly in the secondary wall and function as an adhesive by forming covalent and non-covalent bonds with lignin, cellulose and other polymers essential to the integrity of the cell wall. Angiosperm (hardwood) glucuronoxylans also have a high rate of substitution (70–80%) by acetyl groups, at position 2 and/or 3 of the β-D-xylopyranosyl The degradation of cell wall is immensely important in industrial production as a supplement in animal feed, food and beverages, textiles, bleaching and production of biofuels. The main enzymes involved in xylan degradation are the xylanases. These enzymes are produced mainly by microorganisms that break down plant cell walls, but are also present in marine algae, protozoans, crustaceans, insects, snails and seeds of land plants [PMID 9118232]. The principle source of xylanases for the industry are filamentous fungi, since they secrete these enzymes into the medium and their xylanase levels are very high [PMID 15944805]. In recent years there has been a focus on xylanases from extremophiles that can withstand high temperatures and extreme pH found during industrial processes [PMID 21120468]. Due to the complex structure of xylan polymers, degradation requires a number of different types of enzymes working in tandem. These include endoxylanases (EC 3.2.1.8, endo-1,4-β-xylanase; EC 3.2.1.136, glucuronoarabinoxylan endo-1,4-β-xylanase), β-xylosidases (EC 3.2.1.156, oligosaccharide reducing-end xylanase; EC 3.2.1.37, xylan 1,4-β-xylosidase), ferulate esterases (EC 3.1.1.73), acetylxylan esterases (EC 3.1.1.72), α-glucuronidases (EC 3.2.1.139), arabinases (EC 3.2.1.99 and arabinofuranosidases (EC 3.2.1.55).
